Pyrroloquinoline quinone biosynthesis in Enterovirga rhinocerotis

Class: Cofactor biosynthesis. Proteins placed by automatic annotation (unreviewed entries).

Member: pyrroloquinoline-quinone synthase (EC 1.3.3.11). Genes: pqqC (EV668_4444, A0A4V3DWL9)
  6-(2-amino-2-carboxyethyl)-7,8-dioxo-1,2,3,4,7,8-hexahydroquinoline-2,4-dicarboxylate + 3 O2 = pyrroloquinoline quinone + 2 H2O2 + 2 H2O + H(+) [RHEA:10692]
Other members. Genes: EV668_4445 (A0A4R7BJ10), pqqB (EV668_4443, A0A4R7BJ94), EV668_4442 (A0A4R7BN31)
